Clusters of the STRING functional association network
Organism: Photobacterium phosphoreum
Each line gives the genes, then the name.

OBU47706.1, OBU45189.1, OBU45190.1, OBU43383.1, OBU37326.1, OBU45966.1, OBU46014.1, OBU45868.1, OBU43691.1, OBU40594.1 -> Mixed, incl. Glutaredoxin active site, and Dicarboxylic acid transmembrane transporter activity
OBU47706.1, OBU37326.1, OBU45868.1, OBU43691.1, OBU40594.1 -> Mixed, incl. Dicarboxylic acid transmembrane transporter activity, and Protein of unknown function, DUF481
OBU45189.1, OBU45190.1, OBU43383.1, OBU45966.1, OBU46014.1 -> Mixed, incl. Glutaredoxin active site, and L-amino acid efflux transmembrane transporter activity
OBU43246.1, OBU43247.1, OBU43248.1, OBU40228.1, OBU40130.1, OBU40169.1 -> Mixed, incl. Fusaric acid resistance protein-like
OBU47532.1, OBU47536.1, OBU47537.1, OBU47575.1, OBU47625.1, OBU47626.1, OBU45145.1, OBU45146.1, OBU45325.1, OBU43304.1, OBU43305.1, OBU43306.1, OBU43369.1, OBU43370.1, OBU43371.1, OBU42199.1, OBU42200.1, OBU42201.1, OBU42202.1, OBU42302.1, OBU42323.1, OBU42324.1, OBU42372.1, OBU42373.1, OBU41187.1, OBU41188.1, OBU41236.1, OBU40230.1, AYY26_08250, OBU47419.1, OBU47226.1, OBU47318.1, OBU47184.1, OBU47163.1, OBU46944.1, OBU47001.1, rimK, OBU46909.1, OBU46867.1, OBU44836.1, rimK-2, OBU44474.1, OBU43706.1, OBU43707.1, OBU43027.1, OBU37684.1 -> Mostly uncharacterized, incl. Putative ATP-dependant zinc protease, and ATP-grasp fold
OBU47532.1, OBU47536.1, OBU47537.1, OBU47625.1, OBU47626.1, OBU45145.1, OBU45146.1, OBU45325.1, OBU43304.1, OBU43305.1, OBU43306.1, OBU43369.1, OBU43370.1, OBU43371.1, OBU42302.1, OBU42323.1, OBU42324.1, OBU42372.1, OBU42373.1, OBU41187.1, OBU41188.1, OBU41236.1, OBU40230.1, AYY26_08250, OBU47419.1, OBU47226.1, OBU47318.1, OBU47163.1, OBU46944.1, OBU46867.1, OBU44836.1, OBU43706.1, OBU43707.1 -> Mostly uncharacterized, incl. HIT-like superfamily, and Acyltransferase family
OBU47532.1, OBU47625.1, OBU47626.1, OBU43369.1, OBU43370.1, OBU43371.1, OBU42302.1, OBU42323.1, OBU42324.1, OBU42372.1, OBU42373.1, OBU41236.1, OBU40230.1, AYY26_08250, OBU47318.1, OBU47163.1, OBU46944.1, OBU46867.1, OBU44836.1, OBU43706.1, OBU43707.1 -> Mostly uncharacterized, incl. Acyltransferase family, and Outer membrane protein transport protein (OMPP1/FadL/TodX)
OBU47532.1, OBU43369.1, OBU43370.1, OBU43371.1, OBU42323.1, OBU42324.1, OBU41236.1, OBU40230.1, AYY26_08250, OBU47318.1, OBU47163.1, OBU46944.1, OBU44836.1, OBU43706.1, OBU43707.1 -> Mixed, incl. Acyltransferase family, and Outer membrane protein transport protein (OMPP1/FadL/TodX)
OBU47532.1, OBU43369.1, OBU43370.1, OBU43371.1, OBU41236.1, AYY26_08250, OBU47318.1, OBU47163.1, OBU43706.1, OBU43707.1 -> Mixed, incl. Acyltransferase family, and HIT domain
OBU47532.1, OBU41236.1, AYY26_08250, OBU47318.1, OBU47163.1 -> Acyltransferase family, and Histidine metabolism
OBU42323.1, OBU42324.1, OBU40230.1, OBU46944.1, OBU44836.1 -> Outer membrane protein transport protein (OMPP1/FadL/TodX), and RNA methyltransferase TrmJ/LasT
OBU47625.1, OBU47626.1, OBU42302.1, OBU42372.1, OBU42373.1, OBU46867.1 -> Mostly uncharacterized, incl. Transcriptional regulator MarR-type, conserved site
OBU47583.1, napF, OBU38919.1, OBU47377.1, OBU47378.1 -> 4Fe-4S binding domain, and Ammonia assimilation cycle
OBU47537.1, OBU45145.1, OBU45146.1, OBU45325.1, OBU43304.1, OBU43305.1, OBU43306.1, OBU41187.1, OBU41188.1, OBU47419.1, OBU47226.1 -> Mostly uncharacterized, incl. ATP adenylyltransferase activity, and Tetracyclin repressor-like, C-terminal domain superfamily
OBU47537.1, OBU45145.1, OBU45325.1, OBU43306.1, OBU47419.1, OBU47226.1 -> Mixed, incl. Tetracyclin repressor-like, C-terminal domain superfamily, and Transglycosylase SLT domain
OBU47575.1, OBU42199.1, OBU42200.1, OBU42201.1, OBU42202.1, OBU47184.1, OBU47001.1, rimK, OBU46909.1, rimK-2, OBU44474.1, OBU43027.1, OBU37684.1 -> Mixed, incl. Putative ATP-dependant zinc protease, and ATP-grasp fold
OBU47575.1, OBU42199.1, OBU42200.1, OBU42201.1, OBU44474.1, OBU43027.1 -> Putative ATP-dependant zinc protease, and Sugar-transfer associated ATP-grasp
OBU47001.1, rimK, OBU46909.1, rimK-2, OBU37684.1 -> RimK, PreATP-grasp domain, and Putative ATP-dependent zinc protease
OBU47491.1, OBU47528.1, OBU47562.1, AYY26_01150, OBU47642.1, OBU47683.1, OBU47687.1, OBU45135.1, OBU45144.1, torS, torT, OBU45248.1, OBU45249.1, OBU45259.1, OBU45260.1, OBU45296.1, OBU43323.1, OBU43324.1, OBU43372.1, OBU43418.1, OBU43430.1, AYY26_05225, OBU42380.1, OBU42381.1, OBU41182.1, OBU41230.1, OBU40061.1, OBU40114.1, OBU40176.1, OBU40200.1, AYY26_07905, OBU37336.1, OBU37354.1, OBU36175.1, OBU36190.1, OBU47366.1, OBU47367.1, OBU47314.1, OBU46861.1, OBU46864.1, OBU45703.1, OBU45707.1, OBU45709.1, OBU45710.1, OBU44867.1, AYY26_16775, rumA, OBU44508.1, AYY26_17860, OBU44245.1, OBU44262.1, OBU44263.1, OBU43092.1, OBU43033.1, AYY26_20010, OBU40453.1 -> Diguanylate cyclase, and cheY-homologous receiver domain
OBU47491.1, OBU47528.1, OBU47562.1, AYY26_01150, OBU47642.1, OBU47683.1, OBU47687.1, OBU45135.1, OBU45144.1, torS, torT, OBU45248.1, OBU45249.1, OBU45259.1, OBU45260.1, OBU45296.1, OBU43323.1, OBU43324.1, OBU43372.1, OBU43418.1, OBU43430.1, OBU41182.1, OBU41230.1, OBU40061.1, OBU40114.1, OBU40176.1, OBU40200.1, AYY26_07905, OBU37354.1, OBU36175.1, OBU36190.1, OBU47366.1, OBU47367.1, OBU47314.1, OBU46861.1, OBU46864.1, OBU45707.1, OBU45709.1, OBU45710.1, OBU44867.1, rumA, OBU44508.1, AYY26_17860, OBU44245.1, OBU44262.1, OBU44263.1, OBU43033.1, AYY26_20010, OBU40453.1 -> Diguanylate cyclase, and Putative diguanylate phosphodiesterase
OBU47491.1, AYY26_01150, OBU47642.1, OBU47683.1, OBU47687.1, OBU45135.1, OBU45144.1, OBU45248.1, OBU45249.1, OBU43323.1, OBU43372.1, OBU43418.1, OBU43430.1, OBU41182.1, OBU40061.1, OBU40114.1, OBU40176.1, OBU40200.1, AYY26_07905, OBU37354.1, OBU36175.1, OBU36190.1, OBU47366.1, OBU47367.1, OBU47314.1, OBU46861.1, OBU46864.1, OBU45709.1, OBU45710.1, OBU44867.1, rumA, AYY26_17860, OBU44245.1, OBU44262.1, OBU44263.1, OBU43033.1, AYY26_20010, OBU40453.1 -> Diguanylate cyclase, and Putative diguanylate phosphodiesterase
OBU47491.1, AYY26_01150, OBU47642.1, OBU47683.1, OBU45135.1, OBU45144.1, OBU43372.1, OBU43418.1, OBU43430.1, OBU41182.1, OBU40061.1, OBU40114.1, OBU40176.1, OBU40200.1, AYY26_07905, OBU37354.1, OBU36175.1, OBU36190.1, OBU47366.1, OBU47367.1, OBU47314.1, OBU46864.1, OBU45709.1, OBU45710.1, OBU44867.1, rumA, AYY26_17860, OBU44245.1, OBU44262.1, OBU44263.1, OBU43033.1, AYY26_20010, OBU40453.1 -> Diguanylate cyclase, and Putative diguanylate phosphodiesterase
OBU47491.1, OBU47642.1, OBU47683.1, OBU45135.1, OBU45144.1, OBU43372.1, OBU43430.1, OBU40114.1, OBU40176.1, OBU40200.1, AYY26_07905, OBU37354.1, OBU36175.1, OBU36190.1, OBU47367.1, OBU47314.1, OBU46864.1, OBU45709.1, OBU45710.1, OBU44867.1, rumA, AYY26_17860, OBU44245.1, OBU44262.1, OBU44263.1, OBU43033.1, AYY26_20010, OBU40453.1 -> Diguanylate cyclase, and Phosphoprotein phosphatase activity
OBU47491.1, OBU47642.1, OBU47683.1, OBU45135.1, OBU45144.1, OBU43372.1, OBU43430.1, OBU40114.1, OBU40176.1, AYY26_07905, OBU37354.1, OBU36175.1, OBU36190.1, OBU47314.1, OBU45709.1, OBU45710.1, rumA, AYY26_17860, OBU44245.1, OBU44262.1, OBU44263.1, OBU43033.1, OBU40453.1 -> Putative diguanylate phosphodiesterase, and Phosphoprotein phosphatase activity
OBU47491.1, OBU47642.1, OBU47683.1, OBU45135.1, OBU45144.1, OBU40114.1, OBU40176.1, AYY26_07905, OBU37354.1, OBU36175.1, OBU36190.1, OBU47314.1, OBU45709.1, OBU45710.1, rumA, OBU44245.1, OBU44262.1, OBU44263.1 -> Putative diguanylate phosphodiesterase, and Phosphoprotein phosphatase activity
OBU47491.1, OBU47683.1, OBU40114.1, OBU40176.1, AYY26_07905, OBU36175.1, OBU36190.1, OBU47314.1, OBU45709.1, rumA, OBU44262.1, OBU44263.1 -> Phosphoprotein phosphatase activity, and Putative diguanylate phosphodiesterase
OBU47683.1, OBU36175.1, OBU36190.1, OBU45709.1, rumA -> Histidine Phosphotransfer domain, and Phosphoprotein phosphatase activity
OBU47491.1, OBU40176.1, OBU47314.1, OBU44262.1, OBU44263.1 -> Putative diguanylate phosphodiesterase, and Motif C-terminal to PAS motifs (likely to contribute to PAS structural domain)
OBU47528.1, OBU47562.1, torS, torT, OBU45707.1, OBU44508.1 -> Mixed, incl. Periplasmic binding protein domain, and Intrinsic component of the cytoplasmic side of the plasma membrane
OBU41343.1, OBU41329.1, ccoN, ccoO, ccoP, OBU40096.1, cyoA, cyoC, cyoD, cyoE, OBU40141.1, OBU40142.1, OBU40168.1, OBU40181.1, OBU37193.1, cyoE-2, OBU47140.1, OBU47141.1, OBU47182.1, OBU47143.1, OBU47144.1, ctaD, coxB, OBU46998.1, OBU47013.1, OBU45970.1, OBU43559.1 -> Mixed, incl. Cytochrome c, and Oxidoreductase activity, acting on a heme group of donors
OBU41329.1, ccoN, ccoO, ccoP, cyoA, cyoC, cyoD, cyoE, OBU40141.1, OBU40142.1, OBU40168.1, cyoE-2, OBU47140.1, OBU47141.1, OBU47182.1, OBU47143.1, OBU47144.1, ctaD, coxB, OBU47013.1, OBU45970.1, OBU43559.1 -> Mixed, incl. Oxidoreductase activity, acting on a heme group of donors, and Cytochrome c
OBU42380.1, OBU42381.1, OBU37336.1, AYY26_16775, OBU43092.1 -> Helix_turn_helix, Lux Regulon
cyoA, cyoC, cyoD, cyoE, OBU40141.1, OBU40142.1, cyoE-2, OBU47140.1, OBU47141.1, OBU47182.1, OBU47143.1, OBU47144.1, ctaD, coxB, OBU47013.1 -> Mixed, incl. Oxidoreductase activity, acting on a heme group of donors, and Copper chaperone PCu(A)C
OBU45349.1, OBU43385.1, OBU40097.1, OBU40098.1, OBU38932.1, OBU38933.1, OBU38990.1, OBU38991.1, OBU37287.1, OBU37288.1, OBU47084.1, OBU47085.1, OBU47128.1, OBU47129.1, OBU45912.1, phoB -> Two-component regulatory system, and PAS fold
OBU45349.1, OBU40097.1, OBU40098.1, OBU38932.1, OBU38933.1, OBU37287.1, OBU37288.1, OBU47084.1, OBU47085.1, OBU45912.1, phoB -> Two-component regulatory system, and PAS fold
OBU45349.1, OBU40097.1, OBU40098.1, OBU47084.1, OBU47085.1 -> Two-component regulatory system
cyoA, cyoC, cyoD, cyoE, ctaD -> Cytochrome bo3 ubiquinol oxidase activity
OBU42341.1, AYY26_10940, OBU47288.1, ntrC, OBU45977.1 -> Bacterial regulatory protein, Fis family, and PAS fold
OBU43466.1, OBU43431.1, OBU42336.1, OBU42337.1, OBU42338.1, OBU42339.1, OBU42342.1, OBU42343.1, flgM, OBU42345.1, motB, OBU42410.1, OBU41235.1, OBU40099.1, OBU47151.1, OBU40304.1 -> Taxis, and Bacterial-type flagellum organization
OBU42337.1, OBU42338.1, OBU42342.1, OBU42343.1, flgM, OBU42345.1, motB, OBU42410.1, OBU40099.1, OBU47151.1, OBU40304.1 -> Cilium, and Taxis
